Map3k12
Organism: Mus musculus (translated from human by orthology)
Modification: phosphorylation
Protein name: Mitogen-activated protein kinase kinase kinase 12

Substrates and sites (the sources may list a subunit or partner of the modifying enzyme):
- Map2k4: Ser255 [PhosphoSite, REACH, SIGNOR, Sparser; PMID 25594179]; Thr259 [PhosphoSite]
- Myl12b: Thr19 [HPRD, PhosphoSite, SIGNOR; PMID 11781833]; Ser20 [HPRD, PhosphoSite]